Organism: Brassica oleracea
Source: MapMan bin assignment (PLAZA 5.0)

Exosome complex (35):
BolC6t40113H BolC8t49729H BolC6t36935H BolC7t44198H BolC9t55109H BolC6t37946H BolC5t28966H BolC3t21221H BolC8t51230H BolC2t08421H BolC6t37931H BolC2t06416H BolC9t56494H BolC9t54234H BolC4t23275H BolC9t55549H BolC3t19398H BolC6t37852H BolC1t03409H BolC6t39025H BolC4t27671H BolC5t30755H BolC1t02314H BolC3t21057H BolC9t55142H
BolC9t57258H BolC6t37041H BolC8t51141H BolC5t34494H BolC7t46030H BolC3t13051H BolC1t00925H BolC9t57847H BolC1t05536H BolC3t19335H

MRNA deadenylation-dependent decay (54):
BolC1t04154H, BolC5t32851H, BolC6t40314H, BolC3t19266H, BolC5t30205H, BolC3t19134H, BolC1t02742H, BolC6t37714H, BolC6t37249H, BolC3t19200H, BolC4t26304H, BolC9t58717H, BolC4t28684H, BolC5t29351H, BolC6t36163H, BolC9t59197H, BolC2t07110H, BolC4t26310H, BolC9t52986H, BolC9t58309H, BolC5t34138H, BolC2t06566H, BolC8t51193H, BolC8t47164H, BolC6t38177H,
BolC8t52916H, BolC3t13797H, BolC4t26308H, BolC3t13209H, BolC3t21023H, BolC6t37712H, BolC3t16184H, BolC9t58085H, BolC5t34127H, BolC7t42399H, BolC3t13502H, BolC2t07144H, BolC4t24242H, BolC3t19570H, BolC4t23775H, BolC3t13698H, BolC9t55379H, BolC2t06884H, BolC3t13771H, BolC4t27294H, BolC2t07327H, BolC8t47137H, BolC4t24961H, BolC4t26305H, BolC9t58351H,
BolC5t28803H, BolC9t58132H, BolC8t50990H, BolC3t13769H

Non-canonical decapping and decay (4):
BolC1t01096H BolC2t09322H BolC6t39999H BolC7t45397H

MapMan bin: RNA processing > RNA surveillance
Identifier: 16.4
Parent bin: RNA processing
Child terms with annotated genes: RNA processing > RNA surveillance > exosome complex (35); RNA processing > RNA surveillance > mRNA deadenylation-dependent decay (54); RNA processing > RNA surveillance > non-canonical RNA decapping and decay (4)
